Purine metabolism - Candidatus Thioglobus autotrophicus
KEGG pathway tho00230
Organism: Candidatus Thioglobus autotrophicus (Prokaryotes > Bacteria > other Gammaproteobacteria > Thioglobus)
Projected from a reference pathway through KEGG orthologs, so not all of it need apply to this organism.
Class: Metabolism > Nucleotide metabolism

## De novo purine biosynthesis, PRPP + glutamine => IMP (module M00048, complete in this genome)
1. 5-Phospho-alpha-D-ribose 1-diphosphate + L-Glutamine => 5-Phosphoribosylamine. 5-Phosphoribosylamine + Diphosphate + L-Glutamate <=> L-Glutamine + 5-Phospho-alpha-D-ribose 1-diphosphate + H2O (R01072, EC 2.4.2.14). Catalysed by amidophosphoribosyltransferase: SP60_03430.
2. 5-Phosphoribosylamine => 5'-Phosphoribosylglycinamide. ATP + 5-Phosphoribosylamine + Glycine <=> ADP + Orthophosphate + 5'-Phosphoribosylglycinamide (R04144, EC 6.3.4.13). Catalysed by phosphoribosylamine---glycine ligase: SP60_04350.
3. 5'-Phosphoribosylglycinamide => 5'-Phosphoribosyl-N-formylglycinamide. 10-Formyltetrahydrofolate + 5'-Phosphoribosylglycinamide <=> Tetrahydrofolate + 5'-Phosphoribosyl-N-formylglycinamide (R04325, EC 2.1.2.2). Catalysed by phosphoribosylglycinamide formyltransferase 1: purN (SP60_05735).
4. 5'-Phosphoribosyl-N-formylglycinamide => 2-(Formamido)-N1-(5'-phosphoribosyl)acetamidine. ATP + 5'-Phosphoribosyl-N-formylglycinamide + L-Glutamine + H2O <=> ADP + Orthophosphate + 2-(Formamido)-N1-(5'-phosphoribosyl)acetamidine + L-Glutamate (R04463, EC 6.3.5.3). Catalysed by phosphoribosylformylglycinamidine synthase: SP60_01005.
5. 2-(Formamido)-N1-(5'-phosphoribosyl)acetamidine => Aminoimidazole ribotide. ATP + 2-(Formamido)-N1-(5'-phosphoribosyl)acetamidine <=> ADP + Orthophosphate + Aminoimidazole ribotide (R04208, EC 6.3.3.1). Catalysed by phosphoribosylformylglycinamidine cyclo-ligase: SP60_05740.
6. Aminoimidazole ribotide => 5-Carboxyamino-1-(5-phospho-D-ribosyl)imidazole. ATP + Aminoimidazole ribotide + HCO3- <=> ADP + Orthophosphate + 5-Carboxyamino-1-(5-phospho-D-ribosyl)imidazole (R07404, EC 6.3.4.18). Catalysed by 5-(carboxyamino)imidazole ribonucleotide synthase: SP60_01695.
7. 5-Carboxyamino-1-(5-phospho-D-ribosyl)imidazole <=> 1-(5-Phospho-D-ribosyl)-5-amino-4-imidazolecarboxylate (R07405, EC 5.4.99.18). Catalysed by 5-(carboxyamino)imidazole ribonucleotide mutase: SP60_01690.
8. 1-(5-Phospho-D-ribosyl)-5-amino-4-imidazolecarboxylate <=> 1-(5'-Phosphoribosyl)-5-amino-4-(N-succinocarboxamide)-imidazole. ATP + 1-(5-Phospho-D-ribosyl)-5-amino-4-imidazolecarboxylate + L-Aspartate <=> ADP + Orthophosphate + 1-(5'-Phosphoribosyl)-5-amino-4-(N-succinocarboxamide)-imidazole (R04591, EC 6.3.2.6). Catalysed by phosphoribosylaminoimidazole-succinocarboxamide synthase: SP60_04135.
9. 1-(5'-Phosphoribosyl)-5-amino-4-(N-succinocarboxamide)-imidazole <=> 1-(5'-Phosphoribosyl)-5-amino-4-imidazolecarboxamide. 1-(5'-Phosphoribosyl)-5-amino-4-(N-succinocarboxamide)-imidazole <=> Fumarate + 1-(5'-Phosphoribosyl)-5-amino-4-imidazolecarboxamide (R04559, EC 4.3.2.2). Catalysed by adenylosuccinate lyase: SP60_03265.
10. 1-(5'-Phosphoribosyl)-5-amino-4-imidazolecarboxamide => 1-(5'-Phosphoribosyl)-5-formamido-4-imidazolecarboxamide. 10-Formyltetrahydrofolate + 1-(5'-Phosphoribosyl)-5-amino-4-imidazolecarboxamide <=> Tetrahydrofolate + 1-(5'-Phosphoribosyl)-5-formamido-4-imidazolecarboxamide (R04560, EC 2.1.2.3). Catalysed by phosphoribosylaminoimidazolecarboxamide formyltransferase / IMP cyclohydrolase: purH (SP60_03140).
11. 1-(5'-Phosphoribosyl)-5-formamido-4-imidazolecarboxamide <=> IMP. IMP + H2O <=> 1-(5'-Phosphoribosyl)-5-formamido-4-imidazolecarboxamide (R01127, EC 3.5.4.10). Catalysed by phosphoribosylaminoimidazolecarboxamide formyltransferase / IMP cyclohydrolase: purH.

## Guanine ribonucleotide biosynthesis, IMP => GDP,GTP (module M00050, complete in this genome)
1. IMP => Xanthosine 5'-phosphate. IMP + NAD+ + H2O <=> Xanthosine 5'-phosphate + NADH + H+ (R01130, EC 1.1.1.205). Catalysed by IMP dehydrogenase: SP60_00410.
2. Xanthosine 5'-phosphate => GMP. ATP + Xanthosine 5'-phosphate + Ammonia <=> AMP + Diphosphate + GMP (R01230, EC 6.3.5.2). Catalysed by GMP synthase (glutamine-hydrolysing): guaA (SP60_02610). Alternatively: ATP + Xanthosine 5'-phosphate + L-Glutamine + H2O <=> AMP + Diphosphate + GMP + L-Glutamate (R01231, EC 6.3.5.2). Catalysed by GMP synthase (glutamine-hydrolysing): guaA.
3. GMP <=> GDP. ATP + GMP <=> ADP + GDP (R00332, EC 2.7.4.8). Catalysed by guanylate kinase: gmk (SP60_07870).
4. GDP <=> GTP. ATP + GDP <=> ADP + GTP (R00330, EC 2.7.4.6). Catalysed by nucleoside-diphosphate kinase: SP60_01070.

## Adenine ribonucleotide biosynthesis, IMP => ADP,ATP (module M00049, complete in this genome)
1. IMP => N6-(1,2-Dicarboxyethyl)-AMP. GTP + IMP + L-Aspartate <=> GDP + Orthophosphate + N6-(1,2-Dicarboxyethyl)-AMP (R01135, EC 6.3.4.4). Catalysed by adenylosuccinate synthase: SP60_08020.
2. N6-(1,2-Dicarboxyethyl)-AMP => AMP. N6-(1,2-Dicarboxyethyl)-AMP <=> Fumarate + AMP (R01083, EC 4.3.2.2). Catalysed by adenylosuccinate lyase: SP60_03265.
3. AMP <=> ADP. ATP + AMP <=> 2 ADP (R00127, EC 2.7.4.3). Catalysed by adenylate kinase: SP60_03835, SP60_04620.
4. ADP <=> ATP. ATP + NDP <=> ADP + Nucleoside triphosphate (R00331, EC 2.7.4.6). Catalysed by nucleoside-diphosphate kinase: SP60_01070.

## Deoxyribonucleotide biosynthesis, ADP/GDP/CDP/UDP => dATP/dGTP/dCTP/dUTP (module M00053, complete in this genome)
1. ADP => dADP. dADP + Thioredoxin disulfide + H2O <=> Thioredoxin + ADP (R02017, EC 1.17.4.1). Catalysed by ribonucleoside-diphosphate reductase alpha chain: SP60_08125; ribonucleoside-diphosphate reductase beta chain: SP60_08120.
2. dADP <=> dATP. ATP + dADP <=> ADP + dATP (R01137, EC 2.7.4.6). Catalysed by nucleoside-diphosphate kinase: SP60_01070.
3. New starting compound: GDP => dGDP. dGDP + Thioredoxin disulfide + H2O <=> GDP + Thioredoxin (R02019, EC 1.17.4.1). Catalysed by ribonucleoside-diphosphate reductase alpha chain: SP60_08125; ribonucleoside-diphosphate reductase beta chain: SP60_08120.
4. dGDP <=> dGTP. ATP + dGDP <=> ADP + dGTP (R01857, EC 2.7.4.6). Catalysed by nucleoside-diphosphate kinase: SP60_01070.
5. New starting compound: CDP => dCDP. dCDP + Thioredoxin disulfide + H2O <=> Thioredoxin + CDP (R02024, EC 1.17.4.1). Catalysed by ribonucleoside-diphosphate reductase alpha chain: SP60_08125; ribonucleoside-diphosphate reductase beta chain: SP60_08120.
6. dCDP => dCTP. ATP + dCDP <=> ADP + dCTP (R02326, EC 2.7.4.6). Catalysed by nucleoside-diphosphate kinase: SP60_01070.
7. New starting compound: UDP => dUDP. dUDP + Thioredoxin disulfide + H2O <=> Thioredoxin + UDP (R02018, EC 1.17.4.1). Catalysed by ribonucleoside-diphosphate reductase alpha chain: SP60_08125; ribonucleoside-diphosphate reductase beta chain: SP60_08120.
8. dUDP => dUTP. ATP + dUDP <=> ADP + dUTP (R02331, EC 2.7.4.6). Catalysed by nucleoside-diphosphate kinase: SP60_01070.

## Adenine ribonucleotide degradation, AMP => Urate (module M00958, partly present)
1. AMP => IMP. Reaction R00181. No gene is listed for this step.
2. IMP => Inosine. IMP + H2O <=> Inosine + Orthophosphate (R01126, EC 3.1.3.5, 3.1.3.-). Catalysed by 5'-nucleotidase: SP60_07025; 5'/3'-nucleotidase: surE (SP60_02590); GMP/IMP 5'-nucleotidase: SP60_04640.
3. From the substrate of step 1: AMP => Adenosine. AMP + H2O <=> Adenosine + Orthophosphate (R00183, EC 3.1.3.5). Catalysed by 5'-nucleotidase: SP60_07025; 5'/3'-nucleotidase: surE.
4. Adenosine => Inosine. Adenosine + H2O <=> Inosine + Ammonia (R01560, EC 3.5.4.4). Catalysed by purine-nucleoside/S-methyl-5'-thioadenosine phosphorylase / adenosine deaminase: SP60_01345.
5. Inosine <=> Hypoxanthine. Inosine + Orthophosphate <=> Hypoxanthine + alpha-D-Ribose 1-phosphate (R01863, EC 2.4.2.1). Catalysed by purine-nucleoside/S-methyl-5'-thioadenosine phosphorylase / adenosine deaminase: SP60_01345; purine/pyrimidine-nucleoside phosphorylase: SP60_05475.
6. Hypoxanthine => Xanthine. Reaction R01768 or R01769. No gene is listed for this step.
7. Xanthine => Urate. Reaction R02103 or R02107. No gene is listed for this step.

## Guanine ribonucleotide degradation, GMP => Urate (module M00959, partly present)
1. GMP => Guanosine. GMP + H2O <=> Guanosine + Orthophosphate (R01227, EC 3.1.3.5, 3.1.3.-). Catalysed by 5'-nucleotidase: SP60_07025; 5'/3'-nucleotidase: surE; GMP/IMP 5'-nucleotidase: SP60_04640.
2. Guanosine <=> Guanine. Guanosine + Orthophosphate <=> Guanine + alpha-D-Ribose 1-phosphate (R02147, EC 2.4.2.1). Catalysed by purine-nucleoside/S-methyl-5'-thioadenosine phosphorylase / adenosine deaminase: SP60_01345; purine/pyrimidine-nucleoside phosphorylase: SP60_05475.
3. Guanine => Xanthine. Reaction R01676. No gene is listed for this step.
4. Xanthine => Urate. Reaction R02103 or R02107. No gene is listed for this step.

## Further reactions
  D-Ribose 5-phosphate => 5-Phospho-alpha-D-ribose 1-diphosphate. ATP + D-Ribose 5-phosphate <=> AMP + 5-Phospho-alpha-D-ribose 1-diphosphate (R01049, EC 2.7.6.1). Catalysed by ribose-phosphate pyrophosphokinase: SP60_04735.
  1-(5'-Phosphoribosyl)-5-amino-4-imidazolecarboxamide <=> 5-Amino-4-imidazolecarboxyamide. 1-(5'-Phosphoribosyl)-5-amino-4-imidazolecarboxamide + Diphosphate <=> 5-Amino-4-imidazolecarboxyamide + 5-Phospho-alpha-D-ribose 1-diphosphate (R04378, EC 2.4.2.7). Catalysed by adenine phosphoribosyltransferase: SP60_03150.
  dAMP <=> dADP. ATP + dAMP <=> ADP + dADP (R01547, EC 2.7.4.3). Catalysed by adenylate kinase: SP60_03835, SP60_04620.
  dAMP <=> Deoxyadenosine. dAMP + H2O <=> Deoxyadenosine + Orthophosphate (R02088, EC 3.1.3.5). Catalysed by 5'-nucleotidase: SP60_07025; 5'/3'-nucleotidase: surE.
  AMP <=> Adenine. AMP + Diphosphate <=> Adenine + 5-Phospho-alpha-D-ribose 1-diphosphate (R00190, EC 2.4.2.7). Catalysed by adenine phosphoribosyltransferase: SP60_03150.
  Adenosine <=> AMP. ATP + Adenosine <=> ADP + AMP (R00185, EC 2.7.1.20). Catalysed by adenosine kinase: SP60_03620.
  Adenosine <=> Adenine. Adenosine + Orthophosphate <=> Adenine + alpha-D-Ribose 1-phosphate (R01561, EC 2.4.2.1). Catalysed by purine-nucleoside/S-methyl-5'-thioadenosine phosphorylase / adenosine deaminase: SP60_01345; purine/pyrimidine-nucleoside phosphorylase: SP60_05475.
  Xanthosine 5'-phosphate => Xanthosine. Xanthosine 5'-phosphate + H2O <=> Xanthosine + Orthophosphate (R02719, EC 3.1.3.5). Catalysed by 5'-nucleotidase: SP60_07025; 5'/3'-nucleotidase: surE.
  Xanthosine <=> Xanthine. Xanthosine + Orthophosphate <=> Xanthine + alpha-D-Ribose 1-phosphate (R02297, EC 2.4.2.1). Catalysed by purine/pyrimidine-nucleoside phosphorylase: SP60_05475.
  P1,P4-Bis(5'-adenosyl)tetraphosphate => ADP. P1,P4-Bis(5'-adenosyl)tetraphosphate + H2O <=> 2 ADP (R00125, EC 3.6.1.41). Catalysed by bis(5'-nucleosyl)-tetraphosphatase (symmetrical): SP60_07920.
  3',5'-Cyclic AMP => AMP. 3',5'-Cyclic AMP + H2O <=> AMP (R00191, EC 3.1.4.53). Catalysed by 3',5'-cyclic-AMP phosphodiesterase: SP60_07035.
  ATP => dATP. ATP + Formate <=> dATP + CO2 + H2O (R11634, EC 1.1.98.6). Catalysed by ribonucleoside-triphosphate reductase (formate): SP60_03935.
  dGTP => dGMP. dGTP + H2O <=> dGMP + Diphosphate (R01855, EC 3.6.1.-). Catalysed by XTP/dITP diphosphohydrolase: SP60_05565.
  dGMP <=> Deoxyguanosine. dGMP + H2O <=> Deoxyguanosine + Orthophosphate (R01968, EC 3.1.3.5). Catalysed by 5'-nucleotidase: SP60_07025; 5'/3'-nucleotidase: surE.
  dGMP <=> dGDP. ATP + dGMP <=> ADP + dGDP (R02090, EC 2.7.4.8). Catalysed by guanylate kinase: gmk.
  N6-Succino-2-amino-2'-deoxyadenylate => dZMP. N6-Succino-2-amino-2'-deoxyadenylate <=> dZMP + Fumarate (R12851, EC 4.3.2.2). Catalysed by adenylosuccinate lyase: SP60_03265.
  dZMP => dZDP. dZMP + ATP <=> dZDP + ADP (R12852, EC 2.7.4.8). Catalysed by guanylate kinase: gmk.
  dZDP => dZTP. dZDP + ATP <=> dZTP + ADP (R12853, EC 2.7.4.6). Catalysed by nucleoside-diphosphate kinase: SP60_01070.
  GTP => Guanosine 3'-diphosphate 5'-triphosphate. ATP + GTP <=> AMP + Guanosine 3'-diphosphate 5'-triphosphate (R00429, EC 2.7.6.5). Catalysed by GTP diphosphokinase / guanosine-3',5'-bis(diphosphate) 3'-diphosphatase: SP60_00035.
  Guanosine 3',5'-bis(diphosphate) <=> GDP. Guanosine 3',5'-bis(diphosphate) + H2O <=> GDP + Diphosphate (R00336, EC 3.1.7.2). Catalysed by GTP diphosphokinase / guanosine-3',5'-bis(diphosphate) 3'-diphosphatase: SP60_00035.
  GTP => dGTP. GTP + Formate <=> dGTP + CO2 + H2O (R11633, EC 1.1.98.6). Catalysed by ribonucleoside-triphosphate reductase (formate): SP60_03935.
  IDP <=> ITP. ATP + IDP <=> ADP + ITP (R00722, EC 2.7.4.6). Catalysed by nucleoside-diphosphate kinase: SP60_01070.
  ITP => IMP. ITP + H2O <=> IMP + Diphosphate (R00720, EC 3.6.1.66). Catalysed by XTP/dITP diphosphohydrolase: SP60_05565.
  ADP-ribose => D-Ribose 5-phosphate. ADP-ribose + H2O <=> AMP + D-Ribose 5-phosphate (R01054, EC 3.6.1.-). Catalysed by ADP compounds hydrolase: SP60_04690.
  alpha-D-Ribose 1-phosphate <=> D-Ribose 5-phosphate (R01057, EC 5.4.2.2). Catalysed by phosphomannomutase / phosphoglucomutase: SP60_00450.
  XTP => Xanthosine 5'-phosphate. XTP + H2O <=> Xanthosine 5'-phosphate + Diphosphate (R02720, EC 3.6.1.66). Catalysed by XTP/dITP diphosphohydrolase: SP60_05565.
  dIDP <=> dITP. ATP + dIDP <=> ADP + dITP (R03530, EC 2.7.4.6). Catalysed by nucleoside-diphosphate kinase: SP60_01070.
  dITP => 2'-Deoxyinosine 5'-phosphate. dITP + H2O <=> 2'-Deoxyinosine 5'-phosphate + Diphosphate (R03531, EC 3.6.1.66). Catalysed by XTP/dITP diphosphohydrolase: SP60_05565.
  3'-AMP => Adenosine. 3'-AMP + H2O <=> Adenosine + Orthophosphate (R01562, EC 3.1.3.6). Catalysed by 5'/3'-nucleotidase: surE.
  Guanosine 3'-phosphate => Guanosine. Guanosine 3'-phosphate + H2O <=> Guanosine + Orthophosphate (R02148, EC 3.1.3.6). Catalysed by 5'/3'-nucleotidase: surE.
  Sulfate => Adenylyl sulfate. ATP + Sulfate <=> Diphosphate + Adenylyl sulfate (R00529, EC 2.7.7.4). Catalysed by sulfate adenylyltransferase: sat (SP60_04575).

## Modules complete in this genome
  De novo purine biosynthesis, PRPP + glutamine => IMP (M00048)
  Adenine ribonucleotide biosynthesis, IMP => ADP,ATP (M00049)
  Guanine ribonucleotide biosynthesis, IMP => GDP,GTP (M00050)
  Deoxyribonucleotide biosynthesis, ADP/GDP/CDP/UDP => dATP/dGTP/dCTP/dUTP (M00053)
  PRPP biosynthesis, ribose-5P => PRPP (M00005)
